Protein translocation > nucleus > nucleocytoplasmic transport > RanGDP-specific nuclear import factor (NTF2)
Olea europaea, MapMan bin assignment (PLAZA 5.0)

Identifier: 23.5.1.6
Parent bin: Protein translocation > nucleus > nucleocytoplasmic transport

Genes assigned to this bin (3):
- Oeu049144.1
- Oeu035235.1
- Oeu062529.1
